Lanosterol biosynthesis in Athene cunicularia

Class: Terpene metabolism. Proteins placed by automatic annotation (unreviewed entries).

Sub-pathway: lanosterol from farnesyl diphosphate
Step 1 of 3: squalene synthase (EC 2.5.1.21). Genes: FDFT1 (A0A663MJP5)
  2 (2E,6E)-farnesyl diphosphate + NADPH + H(+) = squalene + 2 diphosphate + NADP(+) [RHEA:32295]
  2 (2E,6E)-farnesyl diphosphate + NADH + H(+) = squalene + 2 diphosphate + NAD(+) [RHEA:32299]
  presqualene diphosphate + NADPH + H(+) = squalene + diphosphate + NADP(+) [RHEA:22232]
  2 (2E,6E)-farnesyl diphosphate = presqualene diphosphate + diphosphate [RHEA:22672]
  presqualene diphosphate + NADH + H(+) = squalene + diphosphate + NAD(+) [RHEA:22228]
Step 2 of 3: squalene monooxygenase (EC 1.14.14.17). Genes: SQLE (A0A663N663)
  squalene + reduced [NADPH--hemoprotein reductase] + O2 = (S)-2,3-epoxysqualene + oxidized [NADPH--hemoprotein reductase] + H2O + H(+) [RHEA:25282]
